Organism: Cutibacterium granulosum DSM 20700. Proteins placed by automatic annotation (unreviewed entries).

Sub-pathway: chorismate from D-erythrose 4-phosphate and phosphoenolpyruvate
Step 1 of 7: 3-deoxy-7-phosphoheptulonate synthase (EC 2.5.1.54). Genes: H641_06418 (U1EWX7)
  D-erythrose 4-phosphate + phosphoenolpyruvate + H2O = 7-phospho-2-dehydro-3-deoxy-D-arabino-heptonate + phosphate [RHEA:14717]
Step 2 of 7: 3-dehydroquinate synthase (EC 4.2.3.4). Genes: aroB (H641_01573, U1GN46)
  7-phospho-2-dehydro-3-deoxy-D-arabino-heptonate = 3-dehydroquinate + phosphate [RHEA:21968]
Step 3 of 7: 3-dehydroquinate dehydratase (EC 4.2.1.10). Genes: aroQ (H641_06995, U1F945)
  3-dehydroquinate = 3-dehydroshikimate + H2O [RHEA:21096]
Step 5 of 7: shikimate kinase (EC 2.7.1.71). Genes: aroK (H641_01578, U1GJ53)
  shikimate + ATP = 3-phosphoshikimate + ADP + H(+) [RHEA:13121]
Step 6 of 7: 3-phosphoshikimate 1-carboxyvinyltransferase (EC 2.5.1.19). Genes: aroA (H641_02083, U1GMF7)
  3-phosphoshikimate + phosphoenolpyruvate = 5-O-(1-carboxyvinyl)-3-phosphoshikimate + phosphate [RHEA:21256]
Step 7 of 7: chorismate synthase (EC 4.2.3.5). Genes: aroC (H641_01583, U1FFX5)
  5-O-(1-carboxyvinyl)-3-phosphoshikimate = chorismate + phosphate [RHEA:21020]

Pathway: chorismate biosynthesis (metabolic intermediate biosynthesis) in Cutibacterium granulosum DSM 20700.
